Pyruvate fermentation to lactate in Clostridium kluyveri DSM 555

Class: Fermentation. Proteins placed by automatic annotation (unreviewed entries).

Sub-pathway: (S)-lactate from pyruvate
Step 1 of 1: L-lactate dehydrogenase (EC 1.1.1.27). Genes: ldh (CKL_1381, A5N7Z2)
  (S)-lactate + NAD(+) = pyruvate + NADH + H(+) [RHEA:23444]
